Organism: Siccibacter turicensis. Proteins placed by automatic annotation (unreviewed entries).

Other members. Genes: C7G83_12460 (A0A2P8VHN3), nirD (C7G83_08640, A0A2P8VL04)

Pathway: nitrate reduction (assimilation) (nitrogen metabolism) in Siccibacter turicensis.
